EMBL GEMs Halonatronum saccharophilum DSM 13868: Cell Envelope Biosynthesis
Organism: Halonatronum saccharophilum DSM 13868
96 reactions and 31 genes.
The model file names no subsystems; reactions are grouped by the subsystem or pathway that their identifiers have in BiGG, VMH, KEGG or MetaCyc, so a group may be only a fragment of its pathway.

- Acetoacetyl-ACP + H+ + NADPH <-> (3R)-3-Hydroxyacyl-[acyl-carrier protein] + NADP+ in the cytosol. 3-oxoacyl-[acyl-carrier-protein] reductase (n-C4:0) (EC 1.1.1.100), encoded by WP_027340534.1.
- (3R)-3-Hydroxyacyl-[acyl-carrier protein] -> But-2-enoyl-[acyl-carrier protein] + H2O in the cytosol. 3-hydroxyacyl-[acyl-carrier-protein] dehydratase (n-C4:0) (EC 4.2.1.58), encoded by WP_027339493.1.
- But-2-enoyl-[acyl-carrier protein] + H+ + NADH -> Butyryl-ACP (n-C4:0ACP) + NAD+ in the cytosol. Enoyl-[acyl-carrier-protein] reductase (NADH) (n-C4:0) (EC 2.3.1.-), encoded by WP_027340536.1 or WP_027340558.1.
- Butyryl-ACP (n-C4:0ACP) + H+ + Malonyl-[acyl-carrier protein] -> 3-Oxohexanoyl-[acyl-carrier protein] + Acyl carrier protein + CO2 in the cytosol. 3-oxoacyl-[acyl-carrier-protein] synthase (n-C6:0) (EC 2.3.1.86), encoded by WP_027338817.1 or WP_027340531.1 or WP_027340537.1.
- 3-Oxohexanoyl-[acyl-carrier protein] + H+ + NADPH <-> (R)-3-Hydroxyhexanoyl-[acyl-carrier protein] + NADP+ in the cytosol. 3-oxoacyl-[acyl-carrier-protein] reductase (n-C6:0) (EC 2.3.1.86), encoded by WP_027340534.1.
- (R)-3-Hydroxyhexanoyl-[acyl-carrier protein] -> H2O + Trans-Hex-2-enoyl-[acyl-carrier protein] in the cytosol. 3-hydroxyacyl-[acyl-carrier-protein] dehydratase (n-C6:0) (EC 4.2.1.59), encoded by WP_027339493.1.
- H+ + NADH + Trans-Hex-2-enoyl-[acyl-carrier protein] -> Hexanoyl-ACP (n-C6:0ACP) + NAD+ in the cytosol. Enoyl-[acyl-carrier-protein] reductase (NADH) (n-C6:0) (EC 2.3.1.-), encoded by WP_027340536.1 or WP_027340558.1.
- H+ + Hexanoyl-ACP (n-C6:0ACP) + Malonyl-[acyl-carrier protein] -> 3-Oxooctanoyl-[acyl-carrier protein] + Acyl carrier protein + CO2 in the cytosol. 3-oxoacyl-[acyl-carrier-protein] synthase (n-C8:0) (EC 2.3.1.86), encoded by WP_027338817.1 or WP_027340531.1 or WP_027340537.1.
- 3-Oxooctanoyl-[acyl-carrier protein] + H+ + NADPH <-> (R)-3-Hydroxyoctanoyl-[acyl-carrier protein] + NADP+ in the cytosol. 3-oxoacyl-[acyl-carrier-protein] reductase (n-C8:0) (EC 2.3.1.86), encoded by WP_027340534.1.
- (R)-3-Hydroxyoctanoyl-[acyl-carrier protein] -> H2O + Trans-Oct-2-enoyl-[acyl-carrier protein] in the cytosol. 3-hydroxyacyl-[acyl-carrier-protein] dehydratase (n-C8:0) (EC 4.2.1.59), encoded by WP_027339493.1.
- H+ + NADH + Trans-Oct-2-enoyl-[acyl-carrier protein] -> NAD+ + Octanoyl-ACP (n-C8:0ACP) in the cytosol. Enoyl-[acyl-carrier-protein] reductase (NADH) (n-C8:0) (EC 2.3.1.-), encoded by WP_027340536.1 or WP_027340558.1.
- H+ + Malonyl-[acyl-carrier protein] + Octanoyl-ACP (n-C8:0ACP) -> 3-Oxodecanoyl-[acyl-carrier protein] + Acyl carrier protein + CO2 in the cytosol. 3-oxoacyl-[acyl-carrier-protein] synthase (n-C10:0) (EC 2.3.1.86), encoded by WP_027338817.1 or WP_027340531.1 or WP_027340537.1.
- 3-Oxodecanoyl-[acyl-carrier protein] + H+ + NADPH <-> (R)-3-Hydroxydecanoyl-[acyl-carrier protein] + NADP+ in the cytosol. 3-oxoacyl-[acyl-carrier-protein] reductase (n-C10:0) (EC 2.3.1.86), encoded by WP_027340534.1.
- (R)-3-Hydroxydecanoyl-[acyl-carrier protein] -> H2O + Trans-Dec-2-enoyl-[acyl-carrier protein] in the cytosol. 3-hydroxyacyl-[acyl-carrier-protein] dehydratase (n-C10:0) (EC 4.2.1.59), encoded by WP_027339493.1.
- H+ + NADH + Trans-Dec-2-enoyl-[acyl-carrier protein] -> Decanoyl-ACP (n-C10:0ACP) + NAD+ in the cytosol. Enoyl-[acyl-carrier-protein] reductase (NADH) (n-C10:0) (EC 2.3.1.-), encoded by WP_027340536.1 or WP_027340558.1.
- Decanoyl-ACP (n-C10:0ACP) + H+ + Malonyl-[acyl-carrier protein] -> 3-Oxododecanoyl-[acyl-carrier protein] + Acyl carrier protein + CO2 in the cytosol. 3-oxoacyl-[acyl-carrier-protein] synthase (n-C12:0) (EC 2.3.1.86), encoded by WP_027338817.1 or WP_027340531.1 or WP_027340537.1.
- 3-Oxododecanoyl-[acyl-carrier protein] + H+ + NADPH <-> (R)-3-Hydroxydodecanoyl-[acyl-carrier protein] + NADP+ in the cytosol. 3-oxoacyl-[acyl-carrier-protein] reductase (n-C12:0) (EC 2.3.1.86), encoded by WP_027340534.1.
- (R)-3-Hydroxydodecanoyl-[acyl-carrier protein] -> H2O + Trans-Dodec-2-enoyl-[acyl-carrier protein] in the cytosol. 3-hydroxyacyl-[acyl-carrier-protein] dehydratase (n-C12:0) (EC 4.2.1.59), encoded by WP_027339493.1.
- H+ + NADH + Trans-Dodec-2-enoyl-[acyl-carrier protein] -> Dodecanoyl-ACP (n-C12:0ACP) + NAD+ in the cytosol. Enoyl-[acyl-carrier-protein] reductase (NADH) (n-C12:0) (EC 2.3.1.-), encoded by WP_027340536.1 or WP_027340558.1.
- Dodecanoyl-ACP (n-C12:0ACP) + H+ + Malonyl-[acyl-carrier protein] -> 3-Oxotetradecanoyl-[acyl-carrier protein] + Acyl carrier protein + CO2 in the cytosol. 3-oxoacyl-[acyl-carrier-protein] synthase (n-C14:0) (EC 2.3.1.86), encoded by WP_027338817.1 or WP_027340531.1 or WP_027340537.1.
- 3-Oxotetradecanoyl-[acyl-carrier protein] + H+ + NADPH <-> (R)-3-Hydroxytetradecanoyl-[acyl-carrier protein] + NADP+ in the cytosol. 3-oxoacyl-[acyl-carrier-protein] reductase (n-C14:0) (EC 2.3.1.86), encoded by WP_027340534.1.
- (R)-3-Hydroxytetradecanoyl-[acyl-carrier protein] -> H2O + Trans-Tetradec-2-enoyl-[acyl-carrier protein] in the cytosol. 3-hydroxyacyl-[acyl-carrier-protein] dehydratase (n-C14:0) (EC 4.2.1.59), encoded by WP_027339493.1.
- H+ + NADH + Trans-Tetradec-2-enoyl-[acyl-carrier protein] -> Myristoyl-ACP (n-C14:0ACP) + NAD+ in the cytosol. Enoyl-[acyl-carrier-protein] reductase (NADH) (n-C14:0) (EC 2.3.1.-), encoded by WP_027340536.1 or WP_027340558.1.
- H+ + Malonyl-[acyl-carrier protein] + Myristoyl-ACP (n-C14:0ACP) -> 3-Oxohexadecanoyl-[acyl-carrier protein] + Acyl carrier protein + CO2 in the cytosol. 3-oxoacyl-[acyl-carrier-protein] synthase (n-C16:0) (EC 2.3.1.86), encoded by WP_027338817.1 or WP_027340531.1 or WP_027340537.1.
- 3-Oxohexadecanoyl-[acyl-carrier protein] + H+ + NADPH <-> R-3-hydroxypalmitoyl-[acyl-carrier protein] + NADP+ in the cytosol. 3-oxoacyl-[acyl-carrier-protein] reductase (n-C16:0) (EC 2.3.1.86), encoded by WP_027340534.1.
- R-3-hydroxypalmitoyl-[acyl-carrier protein] -> H2O + Trans-Hexadec-2-enoyl-[acyl-carrier protein] in the cytosol. 3-hydroxyacyl-[acyl-carrier-protein] dehydratase (n-C16:0) (EC 4.2.1.59), encoded by WP_027339493.1.
- H+ + NADH + Trans-Hexadec-2-enoyl-[acyl-carrier protein] -> NAD+ + Palmitoyl-ACP (n-C16:0ACP) in the cytosol. Enoyl-[acyl-carrier-protein] reductase (NADH) (n-C16:0) (EC 1.3.1.9), encoded by WP_027340536.1 or WP_027340558.1.
- H+ + Malonyl-[acyl-carrier protein] + Palmitoyl-ACP (n-C16:0ACP) -> 3-Oxooctadecanoyl-[acyl-carrier protein] + Acyl carrier protein + CO2 in the cytosol. 3-oxoacyl-[acyl-carrier-protein] synthase (n-C18:0) (EC 2.3.1.41), encoded by WP_027338817.1 or WP_027340531.1 or WP_027340537.1.
- 3-Oxooctadecanoyl-[acyl-carrier protein] + H+ + NADPH <-> (R)-3-Hydroxyoctadecanoyl-[acyl-carrier protein] + NADP+ in the cytosol. 3-oxoacyl-[acyl-carrier-protein] reductase (n-C18:0) (EC 1.1.1.100), encoded by WP_027340534.1.
- (R)-3-Hydroxyoctadecanoyl-[acyl-carrier protein] -> H2O + Trans-octadec-2-enoyl-[acyl-carrier protein] in the cytosol. 3-hydroxyacyl-[acyl-carrier-protein] dehydratase (n-C18:0) (EC 4.2.1.61), encoded by WP_027339493.1.
- H+ + NADH + Trans-octadec-2-enoyl-[acyl-carrier protein] -> NAD+ + Octadecanoyl-ACP (n-C18:0ACP) in the cytosol. Enoyl-[acyl-carrier-protein] reductase (NADH) (n-C18:0) (EC 1.3.1.9), encoded by WP_027340536.1 or WP_027340558.1.
- H+ + NADPH + Trans-octadec-2-enoyl-[acyl-carrier protein] -> NADP+ + Octadecanoyl-ACP (n-C18:0ACP) in the cytosol. Enoyl-[acyl-carrier-protein] reductase (NADPH) (n-C18:0) (EC 1.3.1.10), encoded by WP_027340558.1.
- Acyl carrier protein + ATP + Tetradecanoate (n-C14:0) -> AMP + Myristoyl-ACP (n-C14:0ACP) + Diphosphate in the cytosol. Acyl-[acyl-carrier-protein] synthetase (n-C14:0) (EC 6.2.1.20), no gene assigned.
- Acyl carrier protein + ATP + Tetradecenoate (n-C14:1) -> AMP + Diphosphate + Cis-tetradec-7-enoyl-[acyl-carrier protein] (n-C14:1) in the cytosol. Acyl-[acyl-carrier-protein] synthetase  (n-C14:1) (EC 6.2.1.20), no gene assigned.
- H+ + Malonyl-[acyl-carrier protein] + Cis-tetradec-7-enoyl-[acyl-carrier protein] (n-C14:1) -> 3-oxo-cis-palm-9-eoyl-[acyl-carrier protein] + Acyl carrier protein + CO2 in the cytosol. 3-oxoacyl-[acyl-carrier-protein] synthase (n-C16:1) (EC 2.3.1.41), encoded by WP_027338817.1 or WP_027340531.1 or WP_027340537.1.
- 3-oxo-cis-palm-9-eoyl-[acyl-carrier protein] + H+ + NADPH -> (R)-3-hydroxy-cis-palm-9-eoyl-[acyl-carrier protein] + NADP+ in the cytosol. 3-oxoacyl-[acyl-carrier-protein] reductase (n-C16:1) (EC 1.1.1.100), encoded by WP_027340534.1.
- (R)-3-hydroxy-cis-palm-9-eoyl-[acyl-carrier protein] -> H2O + Trans-3-cis-9-palmitoleoyl-[acyl-carrier protein] in the cytosol. 3-hydroxyacyl-[acyl-carrier-protein] dehydratase (n-C16:1) (EC 4.2.1.61), encoded by WP_027339493.1.
- H+ + NADH + Trans-3-cis-9-palmitoleoyl-[acyl-carrier protein] -> Cis-hexadec-9-enoyl-[acyl-carrier protein] (n-C16:1) + NAD+ in the cytosol. Enoyl-[acyl-carrier-protein] reductase (NADH) (n-C16:1) (EC 1.3.1.9), encoded by WP_027340536.1 or WP_027340558.1.
- H+ + Cis-hexadec-9-enoyl-[acyl-carrier protein] (n-C16:1) + Malonyl-[acyl-carrier protein] -> 3-oxo-cis-vacc-11-enoyl-[acyl-carrier protein] + Acyl carrier protein + CO2 in the cytosol. 3-oxoacyl-[acyl-carrier-protein] synthase (n-C18:1) (EC 2.3.1.179), encoded by WP_027338817.1 or WP_027340531.1 or WP_027340537.1.
- 3-oxo-cis-vacc-11-enoyl-[acyl-carrier protein] + H+ + NADPH -> (R)-3-hydroxy-cis-vacc-11-enoyl-[acyl-carrier protein] + NADP+ in the cytosol. 3-oxoacyl-[acyl-carrier-protein] reductase (n-C18:1) (EC 1.1.1.100), encoded by WP_027340534.1.
- (R)-3-hydroxy-cis-vacc-11-enoyl-[acyl-carrier protein] -> H2O + Trans-3-cis-11-vacceoyl-[acyl-carrier protein] in the cytosol. 3-hydroxyacyl-[acyl-carrier-protein] dehydratase (n-C18:1) (EC 4.2.1.61), encoded by WP_027339493.1.
- H+ + NADH + Trans-3-cis-11-vacceoyl-[acyl-carrier protein] -> NAD+ + Cis-octadec-11-enoyl-[acyl-carrier protein] (n-C18:1) in the cytosol. Enoyl-[acyl-carrier-protein] reductase (NADH) (n-C18:1) (EC 1.3.1.9), encoded by WP_027340536.1 or WP_027340558.1.
- H+ + NADPH + Trans-3-cis-11-vacceoyl-[acyl-carrier protein] -> NADP+ + Cis-octadec-11-enoyl-[acyl-carrier protein] (n-C18:1) in the cytosol. Enoyl-[acyl-carrier-protein] reductase (NADPH) (n-C18:1) (EC 1.3.1.10), encoded by WP_027340558.1.
- Acyl carrier protein + ATP + Hexadecanoate (n-C16:0) -> AMP + Palmitoyl-ACP (n-C16:0ACP) + Diphosphate in the cytosol. Acyl-[acyl-carrier-protein] synthetase  (n-C16:0) (EC 6.2.1.20), no gene assigned.
- Acyl carrier protein + ATP + Hexadecenoate (n-C16:1) -> AMP + Cis-hexadec-9-enoyl-[acyl-carrier protein] (n-C16:1) + Diphosphate in the cytosol. Acyl-[acyl-carrier-protein] synthetase  (n-C16:1), no gene assigned.
- Acyl carrier protein + ATP + Dodecanoate (n-C12:0) -> AMP + Dodecanoyl-ACP (n-C12:0ACP) + Diphosphate in the cytosol. Acyl-[acyl-carrier-protein] synthetase  (n-C12:0) (EC 6.2.1.), no gene assigned.
- H+ + NADPH + Trans-3-cis-9-palmitoleoyl-[acyl-carrier protein] -> Cis-hexadec-9-enoyl-[acyl-carrier protein] (n-C16:1) + NADP+ in the cytosol. Enoyl-[acyl-carrier-protein] reductase (NADPH) (n-C16:1) (EC 1.3.1.10), encoded by WP_027340558.1.
- H+ + NADPH + Trans-Hexadec-2-enoyl-[acyl-carrier protein] -> NADP+ + Palmitoyl-ACP (n-C16:0ACP) in the cytosol. Enoyl-[acyl-carrier-protein] reductase (NADPH) (n-C16:0) (EC 1.3.1.10), encoded by WP_027340558.1.
- H+ + NADPH + Trans-Tetradec-2-enoyl-[acyl-carrier protein] -> Myristoyl-ACP (n-C14:0ACP) + NADP+ in the cytosol. Enoyl-[acyl-carrier-protein] reductase (NADPH) (n-C14:0) (EC 2.3.1.86), encoded by WP_027340558.1.
- H+ + NADPH + Trans-Dodec-2-enoyl-[acyl-carrier protein] -> Dodecanoyl-ACP (n-C12:0ACP) + NADP+ in the cytosol. Enoyl-[acyl-carrier-protein] reductase (NADPH) (n-C12:0) (EC 2.3.1.86), encoded by WP_027340558.1.
- H+ + NADPH + Trans-Dec-2-enoyl-[acyl-carrier protein] -> Decanoyl-ACP (n-C10:0ACP) + NADP+ in the cytosol. Enoyl-[acyl-carrier-protein] reductase (NADPH) (n-C10:0) (EC 2.3.1.86), encoded by WP_027340558.1.
- Trans-Dec-2-enoyl-[acyl-carrier protein] <-> Cis-dec-3-enoyl-[acyl-carrier protein] (n-C10:1) in the cytosol. Trans-2-decenoyl-ACP isomerase, encoded by WP_027339493.1.
- Cis-dec-3-enoyl-[acyl-carrier protein] (n-C10:1) + H+ + Malonyl-[acyl-carrier protein] -> 3-oxo-cis-dodec-5-enoyl-[acyl-carrier protein] + Acyl carrier protein + CO2 in the cytosol. 3-oxoacyl-[acyl-carrier-protein] synthase (n-C12:1) (EC 2.3.1.41), encoded by WP_027338817.1 or WP_027340531.1 or WP_027340537.1.
- 3-oxo-cis-dodec-5-enoyl-[acyl-carrier protein] + H+ + NADPH -> (R)-3-hydroxy-cis-dodec-5-enoyl-[acyl-carrier protein] + NADP+ in the cytosol. 3-oxoacyl-[acyl-carrier-protein] reductase (n-C12:1) (EC 1.1.1.100), encoded by WP_027340534.1.
- (R)-3-hydroxy-cis-dodec-5-enoyl-[acyl-carrier protein] -> H2O + Trans-3-cis-5-dodecenoyl-[acyl-carrier protein] in the cytosol. 3-hydroxyacyl-[acyl-carrier-protein] dehydratase (n-C12:1) (EC 4.2.1.61), encoded by WP_027339493.1.
- H+ + NADH + Trans-3-cis-5-dodecenoyl-[acyl-carrier protein] -> Cis-dodec-5-enoyl-[acyl-carrier protein] (n-C12:1) + NAD+ in the cytosol. Enoyl-[acyl-carrier-protein] reductase (NADH) (n-C12:1) (EC 1.3.1.9), encoded by WP_027340536.1 or WP_027340558.1.
- Cis-dodec-5-enoyl-[acyl-carrier protein] (n-C12:1) + H+ + Malonyl-[acyl-carrier protein] -> 3-oxo-cis-myristol-7-eoyl-[acyl-carrier protein] + Acyl carrier protein + CO2 in the cytosol. 3-oxoacyl-[acyl-carrier-protein] synthase (n-C14:1) (EC 2.3.1.41), encoded by WP_027338817.1 or WP_027340531.1 or WP_027340537.1.
- 3-oxo-cis-myristol-7-eoyl-[acyl-carrier protein] + H+ + NADPH -> (R)-3-hydroxy-cis-myristol-7-eoyl-[acyl-carrier protein] + NADP+ in the cytosol. 3-oxoacyl-[acyl-carrier-protein] reductase (n-C14:1) (EC 1.1.1.100), encoded by WP_027340534.1.
- (R)-3-hydroxy-cis-myristol-7-eoyl-[acyl-carrier protein] -> H2O + Trans-3-cis-7-myristoleoyl-[acyl-carrier protein] in the cytosol. 3-hydroxyacyl-[acyl-carrier-protein] dehydratase (n-C14:1) (EC 4.2.1.61), encoded by WP_027339493.1.
- H+ + NADH + Trans-3-cis-7-myristoleoyl-[acyl-carrier protein] -> NAD+ + Cis-tetradec-7-enoyl-[acyl-carrier protein] (n-C14:1) in the cytosol. Enoyl-[acyl-carrier-protein] reductase (NADH) (n-C14:1) (EC 1.3.1.9), encoded by WP_027340536.1 or WP_027340558.1.
- H+ + NADPH + Trans-3-cis-7-myristoleoyl-[acyl-carrier protein] -> NADP+ + Cis-tetradec-7-enoyl-[acyl-carrier protein] (n-C14:1) in the cytosol. Enoyl-[acyl-carrier-protein] reductase (NADPH) (n-C14:1) (EC 1.3.1.10), encoded by WP_027340558.1.
- H+ + NADPH + Trans-3-cis-5-dodecenoyl-[acyl-carrier protein] -> Cis-dodec-5-enoyl-[acyl-carrier protein] (n-C12:1) + NADP+ in the cytosol. Enoyl-[acyl-carrier-protein] reductase (NADPH) (n-C12:1) (EC 1.3.1.10), encoded by WP_027340558.1.
- H+ + NADPH + Trans-Oct-2-enoyl-[acyl-carrier protein] -> NADP+ + Octanoyl-ACP (n-C8:0ACP) in the cytosol. Enoyl-[acyl-carrier-protein] reductase (NADPH) (n-C8:0) (EC 2.3.1.86), encoded by WP_027340558.1.
- H+ + NADPH + Trans-Hex-2-enoyl-[acyl-carrier protein] -> Hexanoyl-ACP (n-C6:0ACP) + NADP+ in the cytosol. Enoyl-[acyl-carrier-protein] reductase (NADPH) (n-C6:0) (EC 2.3.1.86), encoded by WP_027340558.1.
- But-2-enoyl-[acyl-carrier protein] + H+ + NADPH -> Butyryl-ACP (n-C4:0ACP) + NADP+ in the cytosol. Enoyl-[acyl-carrier-protein] reductase (NADPH) (n-C4:0) (EC 2.3.1.86), encoded by WP_027340558.1.
- 2 D-Alanine + ATP <-> ADP + D-Alanyl-D-alanine + H+ + Phosphate in the cytosol. D-alanine-D-alanine ligase (reversible) (EC 6.3.2.4), encoded by WP_027339299.1.
- D-Alanyl-D-alanine + ATP + UDP-N-acetylmuramoyl-L-alanyl-D-gamma-glutamyl-meso-2,6-diaminopimelate -> ADP + H+ + Phosphate + UDP-N-acetylmuramoyl-L-alanyl-D-glutamyl-meso-2,6-diaminopimeloyl-D-alanyl-D-alanine in the cytosol. UDP-N-acetylmuramoyl-L-alanyl-D-glutamyl-meso-2,6-diaminopimeloyl-D-alanyl-D-alanine synthetase (EC 6.3.2.10), encoded by WP_027339306.1.
- Undecaprenyl phosphate + UDP-N-acetylmuramoyl-L-alanyl-D-glutamyl-meso-2,6-diaminopimeloyl-D-alanyl-D-alanine -> Undecaprenyl-diphospho-N-acetylmuramoyl-L-alanyl-D-glutamyl-meso-2,6-diaminopimeloyl-D-alanyl-D-alanine + UMP in the cytosol. Phospho-N-acetylmuramoyl-pentapeptide-transferase (meso-2,6-diaminopimelate) (EC 2.7.8.13), encoded by WP_027339305.1.
- UDP-N-acetyl-D-glucosamine + Undecaprenyl-diphospho-N-acetylmuramoyl-L-alanyl-D-glutamyl-meso-2,6-diaminopimeloyl-D-alanyl-D-alanine -> H+ + Undecaprenyl-diphospho-N-acetylmuramoyl-(N-acetylglucosamine)-L-ala-D-glu-meso-2,6-diaminopimeloyl-D-ala-D-ala + UDP in the cytosol. UDP-N-acetylglucosamine-N-acetylmuramyl-(pentapeptide)pyrophosphoryl-undecaprenol N-acetylglucosamine transferase (EC 2.4.1.227), encoded by WP_027339302.1.
- H2O + Tetradecanoyl-CoA (n-C14:0CoA) -> CoA + H+ + Tetradecanoate (n-C14:0) in the cytosol. Fatty-acid-CoA thioesterase (tetradecanoate) (EC 3.1.2.2), no gene assigned.
- H2O + Octadecenoyl-CoA (n-C18:1CoA) -> CoA + H+ + Octadecenoate (n-C18:1) in the cytosol. Fatty-acid-CoA thioesterase (octadecenoate), no gene assigned.
- ATP [cytosol] + CoA [cytosol] + H+ [periplasm] + Tetradecenoate (n-C14:1) [periplasm] -> AMP [cytosol] + H+ [cytosol] + Diphosphate [cytosol] + Tetradecenoyl-CoA (n-C14:1CoA) [cytosol]. Fatty-acid-CoA ligase (tetradecenoate transport via vectoral Co-A coupling), no gene assigned.
- H2O + Tetradecenoyl-CoA (n-C14:1CoA) -> CoA + H+ + Tetradecenoate (n-C14:1) in the cytosol. Fatty-acid-CoA thioesterase (tetradecenoate), no gene assigned.
- ATP [cytosol] + CoA [cytosol] + H+ [periplasm] + Hexadecenoate (n-C16:1) [periplasm] -> AMP [cytosol] + H+ [cytosol] + Hexadecenoyl-CoA (n-C16:1CoA) [cytosol] + Diphosphate [cytosol]. Fatty-acid-CoA ligase (hexadecenoate transport via vectoral Co-A coupling), no gene assigned.
- H2O + Hexadecenoyl-CoA (n-C16:1CoA) -> CoA + H+ + Hexadecenoate (n-C16:1) in the cytosol. Fatty-acid-CoA thioesterase (hexadecenoate), no gene assigned.
- ATP [cytosol] + CoA [cytosol] + H+ [periplasm] + Octadecanoate (n-C18:0) [periplasm] -> AMP [cytosol] + H+ [cytosol] + Diphosphate [cytosol] + Stearoyl-CoA (n-C18:0CoA) [cytosol]. Fatty-acid-CoA ligase (octadecanoate transport via vectoral Co-A coupling), no gene assigned.
- Acetyl-CoA + D-Glucosamine 1-phosphate -> N-Acetyl-D-glucosamine 1-phosphate + CoA + H+ in the cytosol. Glucosamine-1-phosphate N-acetyltransferase (EC 2.3.1.157), encoded by WP_027338915.1 or WP_027339787.1.
- N-Acetyl-D-glucosamine 1-phosphate + H+ + UTP -> Diphosphate + UDP-N-acetyl-D-glucosamine in the cytosol. UDP-N-acetylglucosamine diphosphorylase (EC 2.7.7.23), encoded by WP_027338915.1 or WP_027339787.1.
- Phosphoenolpyruvate + UDP-N-acetyl-D-glucosamine -> Phosphate + UDP-N-acetyl-3-O-(1-carboxyvinyl)-D-glucosamine in the cytosol. UDP-N-acetylglucosamine 1-carboxyvinyltransferase (EC 2.5.1.7), encoded by WP_027338778.1 or WP_027339300.1.
- H+ + NADPH + UDP-N-acetyl-3-O-(1-carboxyvinyl)-D-glucosamine -> NADP+ + UDP-N-acetylmuramate in the cytosol. UDP-N-acetylenolpyruvoylglucosamine reductase (EC 1.3.1.98), encoded by WP_027339301.1 or WP_027340601.1.
- L-Alanine + ATP + UDP-N-acetylmuramate -> ADP + H+ + Phosphate + UDP-N-acetylmuramoyl-L-alanine in the cytosol. UDP-N-acetylmuramoyl-L-alanine synthetase (EC 6.3.2.8), encoded by WP_027340519.1.
- ATP + D-Glutamate + UDP-N-acetylmuramoyl-L-alanine -> ADP + H+ + Phosphate + UDP-N-acetylmuramoyl-L-alanyl-D-glutamate in the cytosol. UDP-N-acetylmuramoyl-L-alanyl-D-glutamate synthetase (EC 6.3.2.9), encoded by WP_051412083.1.
- Meso-2,6-Diaminoheptanedioate + ATP + UDP-N-acetylmuramoyl-L-alanyl-D-glutamate -> ADP + H+ + Phosphate + UDP-N-acetylmuramoyl-L-alanyl-D-gamma-glutamyl-meso-2,6-diaminopimelate in the cytosol. UDP-N-acetylmuramoyl-L-alanyl-D-glutamyl-meso-2,6-diaminopimelate synthetase (EC 6.3.2.13), encoded by WP_027339307.1 or WP_027340480.1.
- D-Glucose 1-phosphate + H+ + UTP -> Diphosphate + UDPglucose in the cytosol. UTP-glucose-1-phosphate uridylyltransferase (irreversible) (EC 2.7.7.9), encoded by WP_027339024.1.
- H2O + 2 NAD+ + UDPglucose -> 3 H+ + 2 NADH + UDP-D-glucuronate in the cytosol. UDPglucose 6-dehydrogenase (EC 1.1.1.22), encoded by WP_027339023.1.
- D-Fructose 6-phosphate + L-Glutamine -> D-Glucosamine 6-phosphate + L-Glutamate in the cytosol. Glutamine-fructose-6-phosphate transaminase (EC 2.6.1.16), encoded by WP_027339887.1 or WP_035571929.1.
- D-Glucosamine 1-phosphate <-> D-Glucosamine 6-phosphate in the cytosol. Phosphoglucosamine mutase (EC 5.4.2.10), encoded by WP_027339463.1.
- D-Glutamate <-> L-Glutamate in the cytosol. Glutamate racemase (EC 5.1.1.3), encoded by WP_027340128.1.
- H2O + Two disacharide linked murein units, pentapeptide crosslinked tetrapeptide (A2pm->D-ala) (middle of chain) -> D-Alanine + Two disacharide linked murein units, tetrapeptide corsslinked tetrapeptide (A2pm->D-ala) (middle of chain) in the extracellular space. Murein D,D-carboxypeptidase (murein5px4p) (periplasm) (EC 3.4.16.4), encoded by WP_027340021.1.
- H2O + Three disacharide linked murein units (pentapeptide crosslinked tetrapeptide (A2pm->D-ala) tetrapeptide corsslinked tetrapeptide (A2pm->D-ala)) (middle of chain) -> D-Alanine + Three disacharide linked murein units (tetrapeptide crosslinked tetrapeptide (A2pm->D-ala) & tetrapeptide corsslinked tetrapeptide (A2pm->D-ala)) (middle of chain) in the extracellular space. Murein D,D-carboxypeptidase (murein5px4px4p) (periplasm) (EC 3.4.16.4), encoded by WP_027340021.1.
- H2O + Two linked disacharide pentapeptide murein units (uncrosslinked, middle of chain) -> D-Alanine + Two linked disacharide pentapeptide and tetrapeptide murein units (uncrosslinked, middle of chain) in the extracellular space. Murein D,D-carboxypeptidase (murein5p5p) (periplasm) (EC 3.4.16.4), encoded by WP_027340021.1.
- H2O + Two linked disacharide pentapeptide and tetrapeptide murein units (uncrosslinked, middle of chain) -> D-Alanine + Two linked disacharide tetrapeptide murein units (uncrosslinked, middle of chain) in the extracellular space. Murein D,D-carboxypeptidase (murein5p4p) (periplasm) (EC 3.4.16.4), encoded by WP_027340021.1.
- H2O + Two linked disacharide pentapeptide and tripeptide murein units (uncrosslinked, middle of chain) -> D-Alanine + Two linked disacharide tetrapeptide and tripeptide murein units (uncrosslinked, middle of chain) in the extracellular space. Murein D,D-carboxypeptidase (murein5p3p) (periplasm) (EC 3.4.16.4), encoded by WP_027340021.1.
- H2O + Undecaprenyl diphosphate -> H+ + Phosphate + Undecaprenyl phosphate in the cytosol. Undecaprenyl-diphosphatase, encoded by WP_027338753.1 or WP_084804382.1.
- Undecaprenyl phosphate + Uridine 5''-diphospho-{beta}-4-deoxy-4-amino-L-arabinose -> Undecaprenyl phosphate-4-amino-4-deoxy-L-arabinose + UDP in the cytosol. Undecaprenyl phosphate 4-amino-4-deoxy L-arabinose synthase, encoded by WP_027340035.1.
- H2O + Undecaprenyl diphosphate -> H+ + Phosphate + Undecaprenyl phosphate in the extracellular space. Undecaprenyl-diphosphatase (periplasm), encoded by WP_027338753.1.

Genes: WP_027339493.1, WP_027340534.1, WP_027338817.1, WP_027340531.1, WP_027340537.1, WP_027339299.1, WP_027340536.1, WP_027340558.1, WP_027338915.1, WP_027339787.1, WP_027339024.1, WP_027339887.1, WP_035571929.1, WP_027340128.1, WP_027340021.1, WP_027339305.1, WP_027339463.1, WP_027339307.1, WP_027340480.1, WP_027338778.1, WP_027339300.1, WP_027339302.1, WP_051412083.1, WP_027340519.1, WP_027339301.1, WP_027340601.1, WP_027338753.1, WP_084804382.1, WP_027339023.1, WP_027339306.1, WP_027340035.1